Carbohydrate metabolism > starch metabolism > biosynthesis > starch synthase activities > starch synthase (SSII)
Gossypium hirsutum, MapMan bin assignment (PLAZA 5.0)

Identifier: 3.2.2.4.2
Parent bin: Carbohydrate metabolism > starch metabolism > biosynthesis > starch synthase activities

Genes assigned to this bin (4):
Gohir.A09G015500 Gohir.D07G211700 Gohir.A07G205600 Gohir.D09G014100
